Isoleucine, leucine, valine biosynthesis in Pararhodospirillum photometricum DSM 122

Genome GCF_000284415.1 (Alphaproteobacteria); 10 of 11 orthologous groups present.

- IlvB, Acetolactate synthase large subunit (COG0028; EC 2.2.1.6): RSPPHO_RS04610 (WP_041794218.1, 564 aa), RSPPHO_RS06870 (WP_041794685.1, 586 aa)
- IlvH, Acetolactate synthase small subunit (COG0440; EC 2.2.1.6): RSPPHO_RS06875 (WP_041794686.1, 175 aa)
- IlvC, Ketol-acid reductoisomerase (COG0059; EC 1.1.1.86): RSPPHO_RS06880 (WP_041794687.1, 339 aa)
- IlvD, Dihydroxyacid dehydratase (COG0129; EC 4.2.1.9): RSPPHO_RS14410 (WP_041795678.1, 617 aa)
- LeuA, Isopropylmalate synthase (COG0119; EC 2.3.3.13): RSPPHO_RS01045 (WP_014413432.1, 301 aa), RSPPHO_RS06095 (WP_041796720.1, 392 aa), RSPPHO_RS09480 (WP_041794947.1, 532 aa), RSPPHO_RS10355 (WP_041795046.1, 556 aa), RSPPHO_RS16730 (WP_041797794.1, 557 aa)
- LeuC, 3-isopropylmalate dehydratase large subunit (COG0065; EC 4.2.1.33): RSPPHO_RS11300 (WP_014415371.1, 467 aa)
- LeuD, 3-isopropylmalate dehydratase small subunit (COG0066; EC 4.2.1.33): RSPPHO_RS11285 (WP_014415368.1, 207 aa)
- IlvE, Branched-chain amino acid aminotransferase (COG0115; EC 2.6.1.42): RSPPHO_RS04185 (WP_041794128.1, 298 aa), RSPPHO_RS06565 (WP_041794670.1, 293 aa), RSPPHO_RS11170 (WP_014415347.1, 290 aa)
- AspB, Alanine aminotransferase (COG0436; EC 2.6.1.2): RSPPHO_RS02060 (WP_014413630.1, 392 aa), RSPPHO_RS06910 (WP_041796807.1, 405 aa), RSPPHO_RS07220 (WP_041794708.1, 400 aa), RSPPHO_RS10640 (WP_014415251.1, 412 aa), RSPPHO_RS14555 (WP_041797580.1, 399 aa), RSPPHO_RS16230 (WP_041796010.1, 395 aa)
- TyrB, Aromatic amino acid transferase (COG1448; EC 2.6.1.57): RSPPHO_RS11890 (WP_041795299.1, 398 aa)
Not found in this genome: IlvA (COG1171)
